L-leucine biosynthesis in Candidatus Pantoea varia

Class: Amino-acid biosynthesis. Proteins placed by automatic annotation (unreviewed entries).

Sub-pathway: L-leucine from 3-methyl-2-oxobutanoate
Step 1 of 4: 2-isopropylmalate synthase (EC 2.3.3.13). Genes: leuA (SAMN05428971_1156, A0A1I4YDG5), leuA (SAMN05428971_2585, A0A1I5D412)
  3-methyl-2-oxobutanoate + acetyl-CoA + H2O = (2S)-2-isopropylmalate + CoA + H(+) [RHEA:21524]
Step 2 of 4: 3-isopropylmalate dehydratase (EC 4.2.1.33). Genes: leuD (SAMN05428971_2582, A0A1I5D3S3), leuC (SAMN05428971_2583, A0A1I5D3T2)
  (2R,3S)-3-isopropylmalate = (2S)-2-isopropylmalate [RHEA:32287]
Step 3 of 4: 3-isopropylmalate dehydrogenase (EC 1.1.1.85). Genes: leuB (SAMN05428971_2584, A0A1I5D3Y6)
  (2R,3S)-3-isopropylmalate + NAD(+) = 4-methyl-2-oxopentanoate + CO2 + NADH [RHEA:32271]
Step 4 of 4: branched-chain-amino-acid transaminase (EC 2.6.1.42). Genes: ilvE (SAMN05428971_4185, A0A1I5HIF5)
  L-valine + 2-oxoglutarate = 3-methyl-2-oxobutanoate + L-glutamate [RHEA:24813]
  L-leucine + 2-oxoglutarate = 4-methyl-2-oxopentanoate + L-glutamate [RHEA:18321]
  L-isoleucine + 2-oxoglutarate = (S)-3-methyl-2-oxopentanoate + L-glutamate [RHEA:24801]
